# Coenzyme metabolism > tetrahydrofolate metabolism > folyl-polyglutamate synthetase

Organism: Zea mays
Source: MapMan bin assignment (MapMan store resource 537)

Genes assigned to this bin (2):
- LOC100194131 (uncharacterized LOC100194131)
- LOC100285702 (folylpolyglutamate synthase)

Identifier: 7.5.6
Parent bin: Coenzyme metabolism > tetrahydrofolate metabolism
